Organism: Trifolium pratense
Source: MapMan bin assignment (PLAZA 5.0)

Genes assigned to this bin (2):
- TPR.G3380
- TPR.G7658

MapMan bin: Cell wall organisation > hemicellulose > heteromannan > modification and degradation > mannan O-acetyltransferase (MOAT)
Identifier: 21.2.3.2.1
Parent bin: Cell wall organisation > hemicellulose > heteromannan > modification and degradation
